Hexose metabolism in Niallia circulans

Class: Carbohydrate metabolism. Proteins placed by automatic annotation (unreviewed entries).

Member: aldose 1-epimerase (EC 5.1.3.3). Genes: ABW02_08810 (A0A0J1IME3)
  alpha-D-glucose = beta-D-glucose [RHEA:10264]
